Exopolysaccharide biosynthesis - Sphingomonas melonis
KEGG pathway smy00543
Organism: Sphingomonas melonis (Prokaryotes > Bacteria > Alphaproteobacteria > Sphingomonas)
Projected from a reference pathway through KEGG orthologs, so not all of it need apply to this organism.
Class: Metabolism > Glycan biosynthesis and metabolism

Genes
  BJP26_16095: serine acetyltransferase [K00640; EC 2.3.1.30]
  BJP26_02800: serine acetyltransferase [K00640; EC 2.3.1.30]
  BJP26_18505: hypothetical protein [K16568]
